Organism: Coffea canephora
Source: MapMan bin assignment (PLAZA 5.0)

Family (9):
Cc05_g14500, Cc11_g05270, Cc03_g02410, Cc02_g32630, Cc11_g05260, Cc02_g32230, Cc09_g00030, Cc01_g20270, Cc09_g00020

Family (20):
Cc11_g06460, Cc01_g14900, Cc00_g02270, Cc06_g11210, Cc02_g05850, Cc02_g28140, Cc02_g37680, Cc09_g08860, Cc02_g05830, Cc08_g10510, Cc08_g12750, Cc01_g14910, Cc01_g14830, Cc02_g20480, Cc08_g15550, Cc02_g05860, Cc07_g11480, Cc02_g03770, Cc08_g15560, Cc03_g07420

MapMan bin: Solute transport > carrier-mediated transport > CPA superfamily
Identifier: 24.2.8
Parent bin: Solute transport > carrier-mediated transport
Child terms with annotated genes: Solute transport > carrier-mediated transport > CPA superfamily > CPA-1 family (9); Solute transport > carrier-mediated transport > CPA superfamily > CPA-2 family (20)
